Organism: Klebsiella indica. Proteins placed by automatic annotation (unreviewed entries).

Member: ribonucleoside-diphosphate reductase (EC 1.17.4.1). Genes: nrdA (FE839_13550, A0A5R9LGC0), nrdE (FE839_04975, A0A5R9LLL7), nrdF (FE839_04980, A0A5R9LLM3)
  a 2'-deoxyribonucleoside 5'-diphosphate + [thioredoxin]-disulfide + H2O = a ribonucleoside 5'-diphosphate + [thioredoxin]-dithiol [RHEA:23252]
Other members. Genes: nrdB (FE839_13555, A0A5R9LH39)

Pathway: DNA replication (genetic information processing) in Klebsiella indica.
